Pathway: Arrhythmogenic right ventricular cardiomyopathy - Rhinopithecus bieti (black snub-nosed monkey)
KEGG pathway rbb05412
Organism: Rhinopithecus bieti (black snub-nosed monkey) (Eukaryotes > Animals > Mammals > Primates)
Genes are placed on KEGG's reference pathway by orthology. The organism may not use every step.
Class: Human Diseases > Cardiovascular disease

Arrhythmogenic right ventricular cardiomyopathy (ARVC) is an inherited heart muscle disease that may result in arrhythmia, heart failure, and sudden death. The hallmark pathological findings are progressive myocyte loss and fibrofatty replacement, with a predilection for the right ventricle. A number of genetic studies have identified mutations in various components of the cardiac desmosome that have important roles in the pathogenesis of ARVC. Disruption of desmosomal function by defective proteins might lead to death of myocytes under mechanical stress. The myocardial injury may be accompanied by inflammation. Since regeneration of cardiac myocytes is limited, repair by fibrofatty replacement occurs. Several studies have implicated that desmosome dysfunction results in the delocalization and nuclear translocation of plakoglobin. As a result, competition between plakoglobin and beta-catenin will lead to the inhibition of Wnt/beta-catenin signaling, resulting in a shift from a myocyte fate towards an adipocyte fate of cells. The ryanodine receptor plays a crucial part in electromechanical coupling by control of release of calcium from the sarcoplasmic reticulum into the cytosol. Therefore, defects in this receptor could result in an imbalance of calcium homeostasis that might trigger cell death.

[Interactions and regulation (reference wiring, genes placed by orthology)]
* LAMA1/LAMA2 binds DAG1.
* DAG1 binds DAG1.
* SSPN binds the complex of SGCD + SGCG/SGCZ + SGCB + SGCA/SGCE.
* The complex of SGCD + SGCG/SGCZ + SGCB + SGCA/SGCE binds DAG1.
* CAV3 binds NOS1.
* NOS1 binds the complex of SNTA1/SNTB1 + DTNA.
* Calcium cation activates RYR2.
* CDH2 binds CDH2.
* CTNNB1 activates TCF7 group (TCF7, TCF7L1, TCF7L2, LEF1).
* JUP activates TCF7 group.
* DSC2 has lost its interaction with DSC2.
* DSG2 has lost its interaction with DSG2.
* DSC2 has lost its interaction with DSG2.
* GJA1/108517114 [GJA1] binds GJA1/108517114 [GJA1].
* DSG2 has lost its interaction with DSC2.

[Genes]
* CTNNB1 (108542618): catenin beta-1 isoform X1 [K02105]
* TCF7 (108529562): LOW QUALITY PROTEIN: transcription factor 7 [K02620]
* TCF7L1 (108542809): transcription factor 7-like 1 [K04490]
* TCF7L2 (108542456): transcription factor 7-like 2 isoform X1 [K04491]
* LEF1 (108515891): lymphoid enhancer-binding factor 1 isoform X1 [K04492]
* CACNA1C (108522695): voltage-dependent L-type calcium channel subunit alpha-1C isoform X1 [K04850]
* CACNA1D (108515198): voltage-dependent L-type calcium channel subunit alpha-1D isoform X1 [K04851]
* 108521361: voltage-dependent L-type calcium channel subunit alpha-1F isoform X1 [K04853]
* CACNA1S (108545075): voltage-dependent L-type calcium channel subunit alpha-1S isoform X1 [K04857]
* CACNA2D1 (108536908): voltage-dependent calcium channel subunit alpha-2/delta-1 isoform X1 [K04858]
* CACNA2D2 (108526929): voltage-dependent calcium channel subunit alpha-2/delta-2 [K04859]
* CACNA2D3 (108515798): voltage-dependent calcium channel subunit alpha-2/delta-3 isoform X1 [K04860]
* CACNA2D4 (108522308): voltage-dependent calcium channel subunit alpha-2/delta-4 [K04861]
* CACNB1 (108533973): LOW QUALITY PROTEIN: voltage-dependent L-type calcium channel subunit beta-1 [K04862]
* CACNB2 (108527755): voltage-dependent L-type calcium channel subunit beta-2 isoform X1 [K04863]
* CACNB3 (108543940): voltage-dependent L-type calcium channel subunit beta-3 isoform X1 [K04864]
* CACNB4 (108525018): voltage-dependent L-type calcium channel subunit beta-4 isoform X1 [K04865]
* CACNG1 (108517742): voltage-dependent calcium channel gamma-1 subunit [K04866]
* CACNG2 (108518485): voltage-dependent calcium channel gamma-2 subunit [K04867]
* CACNG3 (108538878): voltage-dependent calcium channel gamma-3 subunit [K04868]
* CACNG4 (108517736): voltage-dependent calcium channel gamma-4 subunit [K04869]
* CACNG5 (108517743): voltage-dependent calcium channel gamma-5 subunit [K04870]
* CACNG6 (108529454): voltage-dependent calcium channel gamma-6 subunit isoform X1 [K04871]
* CACNG7 (108529453): voltage-dependent calcium channel gamma-7 subunit isoform X1 [K04872]
* CACNG8 (108529445): voltage-dependent calcium channel gamma-8 subunit [K04873]
* RYR2 (108522194): LOW QUALITY PROTEIN: ryanodine receptor 2 [K04962]
* LAMA1 (108523928): laminin subunit alpha-1 isoform X1 [K05637]
* LAMA2 (108534366): laminin subunit alpha-2 [K05637]
* CTNNA3 (108532449): catenin alpha-3 [K05691]
* CTNNA2 (108539664): catenin alpha-2 isoform X1 [K05691]
* CTNNA1 (108541687): catenin alpha-1 isoform X1 [K05691]
* ACTG1 (108534125): actin, cytoplasmic 2 [K05692]
* 108538232: LOW QUALITY PROTEIN: actin-like [K05692]
* ACTB (108538237): actin, cytoplasmic 1 [K05692]
* ITGB1 (108529400): integrin beta-1 [K05719]
* SLC8A3 (108520278): sodium/calcium exchanger 3 isoform X1 [K05849]
* SLC8A2 (108540286): LOW QUALITY PROTEIN: sodium/calcium exchanger 2 [K05849]
* SLC8A1 (108542784): sodium/calcium exchanger 1 isoform X1 [K05849]
* ATP2A3 (108520719): sarcoplasmic/endoplasmic reticulum calcium ATPase 3 isoform X1 [K05853; EC 7.2.2.10]
* ATP2A1 (108523688): sarcoplasmic/endoplasmic reticulum calcium ATPase 1 [K05853; EC 7.2.2.10]
* ATP2A2 (108534362): sarcoplasmic/endoplasmic reticulum calcium ATPase 2 [K05853; EC 7.2.2.10]
* DAG1 (108526986): LOW QUALITY PROTEIN: dystroglycan [K06265]
* ITGA2B (108532191): integrin alpha-IIb isoform X1 [K06476]
* ITGA1 (108522901): integrin alpha-1 [K06480]
* ITGA2 (108522903): integrin alpha-2 [K06481]
* ITGA3 (108516444): integrin alpha-3 isoform X1 [K06482]
* 108526617: integrin alpha-4 [K06483]
* ITGA5 (108514611): integrin alpha-5 [K06484]
* ITGA6 (108522273): integrin alpha-6 isoform X1 [K06485]
* ITGAV (108535417): integrin alpha-V isoform X1 [K06487]
* ITGB3 (108536294): integrin beta-3 isoform X1 [K06493]
* ITGB4 (108537357): integrin beta-4 isoform X1 [K06525]
* ITGA7 (108516025): integrin alpha-7 isoform X1 [K06583]
* ITGA8 (108530933): integrin alpha-8 isoform X1 [K06584]
* ITGA9 (108524661): LOW QUALITY PROTEIN: integrin alpha-9 [K06585]
* ITGA10 (108531442): integrin alpha-10 isoform X1 [K06586]
* ITGA11 (108514729): integrin alpha-11 isoform X1 [K06587]
* ITGB5 (108517420): integrin beta-5 [K06588]
* ITGB6 (108527702): LOW QUALITY PROTEIN: integrin beta-6 [K06589]
* ITGB7 (108521588): integrin beta-7 [K06590]
* ITGB8 (108529317): LOW QUALITY PROTEIN: integrin beta-8 [K06591]
* CDH2 (108516188): cadherin-2 [K06736]
* GJA1 (108513198): LOW QUALITY PROTEIN: gap junction alpha-1 protein [K07372]
* 108517114: gap junction alpha-1 protein [K07372]
* DSG2 (108519209): desmoglein 2 [K07597]
* DSC2 (108519214): desmocollin-2 isoform X1 [K07601]
* DES (108518459): desmin [K07610]
* JUP (108534727): junction plakoglobin [K10056]
* DSP (108534318): LOW QUALITY PROTEIN: desmoplakin [K10381]
* SGCD (108516771): LOW QUALITY PROTEIN: delta-sarcoglycan [K12563]
* SGCG (108531173): LOW QUALITY PROTEIN: gamma-sarcoglycan [K12564]
* SGCA (108516439): alpha-sarcoglycan isoform X1 [K12565]
* SGCB (108533538): beta-sarcoglycan [K12566]
* EMD (108518767): emerin [K12569]
* LMNA (108515510): lamin isoform X1 [K12641]
* PKP2 (108538140): plakophilin 2 [K12642]
* CAV3 (108530950): caveolin-3 [K12959]
* NOS1 (108539288): LOW QUALITY PROTEIN: nitric oxide synthase, brain [K13240; EC 1.14.13.39]
* ACTN3 (108518669): alpha-actinin-3 [K21073]
* ACTN2 (108522213): alpha-actinin-2 [K21073]
* SSPN (108523734): sarcospan isoform X1 [K22194]
* SNTA1 (108536985): alpha-1-syntrophin [K24063]
* SNTB1 (108512298): beta-1-syntrophin [K24064]
* DTNA (108530907): dystrobrevin alpha isoform X1 [K26998]
* SGCE (108517184): epsilon-sarcoglycan isoform X1 [K27061]
* SGCZ (108533115): zeta-sarcoglycan [K27062]
